# Bacterial secretion system - Pseudomonas oryziphila
KEGG pathway pory03070
Organism: Pseudomonas oryziphila (Prokaryotes > Bacteria > other Gammaproteobacteria > Pseudomonas)
Derived from the reference map by orthology, which does not show that the pathway is active here.
Class: Environmental Information Processing > Membrane transport

Gram-negative bacteria secrete a wide range of proteins whose functions include biogenesis of organelles, such as pilli and flagella, nutrient acquisition, virulence, and efflux of drugs and other toxins. Six distinct secretion systems have been shown to mediate protein export through the inner and outer membranes of Gram-negative bacteria. These pathways are highly conserved throughout the Gram-negative bacterial species. In Gram-positive bacteria, secreted proteins are commonly translocated across the single membrane by the Sec pathway or the two-arginine (Tat) pathway.

## Genes
- EJA05_01110: type II/IV secretion system protein [K02454; EC 7.4.2.8]
- secE (EJA05_02480): preprotein translocase subunit SecE [K03073]
- secY (EJA05_02645): preprotein translocase subunit SecY [K03076]
- tssH (EJA05_02750): type VI secretion system ATPase TssH [K11907]
- tssJ (EJA05_02770): type VI secretion system lipoprotein TssJ [K11906]
- EJA05_02780: DotU family type IV/VI secretion system protein [K11892]
- tssM (EJA05_02785): type VI secretion system membrane subunit TssM [K11891]
- EJA05_02790: serine/threonine-protein phosphatase [K11915; EC 3.1.3.16]
- EJA05_02800: type VI secretion system tip protein VgrG [K11904]
- EJA05_02825: Hcp family type VI secretion system effector [K11903]
- EJA05_02830: type VI secretion system tip protein VgrG [K11904]
- EJA05_02895: channel protein TolC [K12340]
- secG (EJA05_03885): preprotein translocase subunit SecG [K03075]
- secA (EJA05_05115): preprotein translocase subunit SecA [K03070; EC 7.4.2.8]
- gspG (EJA05_14640): type II secretion system protein GspG [K02456]
- EJA05_14645: type II secretion system F family protein [K02455]
- EJA05_16060: type II secretion system protein [K02456]
- EJA05_16065: type II secretion system protein [K02456]
- EJA05_16070: secretion type II protein [K02453]
- EJA05_16095: type II/IV secretion system protein [K02454; EC 7.4.2.8]
- EJA05_20835: type VI secretion system tip protein VgrG [K11904]
- EJA05_22270: signal recognition particle protein [K03106; EC 3.6.5.4]
- EJA05_22325: ShlB/FhaC/HecB family hemolysin secretion/activation protein [K11017]
- EJA05_22330: filamentous hemagglutinin N-terminal domain-containing protein [K11016]
- secF (EJA05_23215): protein translocase subunit SecF [K03074]
- secD (EJA05_23220): protein translocase subunit SecD [K03072]
- yajC (EJA05_23225): preprotein translocase subunit YajC [K03210]
- EJA05_24125: type VI secretion system tip protein VgrG [K11904]
- EJA05_24130: Hcp family type VI secretion system effector [K11903]
- EJA05_25610: channel protein TolC [K12340]
- EJA05_26090: twin-arginine translocase TatA/TatE family subunit [K03116]
- tatB (EJA05_26095): Sec-independent protein translocase subunit TatB [K03117]
- tatC (EJA05_26100): twin-arginine translocase subunit TatC [K03118]
- secB (EJA05_26285): protein-export chaperone SecB [K03071]
- ftsY (EJA05_26690): signal recognition particle-docking protein FtsY [K03110]
- yidC (EJA05_28095): membrane protein insertase YidC [K03217]

## Compounds on the reference map, across all species
ATP
